A KEGG organism pathway
Organism: Tetrapisispora phaffii (Eukaryotes > Fungi > Ascomycetes > Saccharomycetes)
The steps and any description are KEGG's general ones. This genome's genes are matched to them by orthology.

Reactions
* D-Glucuronate <=> L-Gulonate. L-Gulonate + NADP+ <=> D-Glucuronate + NADPH + H+ (R01481, EC 1.1.1.2). Catalysed by alcohol dehydrogenase (NADP+): TPHA0A00140 (TPHA_0A00140), TPHA0F02090 (TPHA_0F02090), TPHA0J00170 (TPHA_0J00170).
* D-Glucuronolactone <=> D-Glucarate. D-Glucuronolactone + NAD+ + 2 H2O <=> D-Glucarate + NADH + H+ (R02957, EC 1.2.1.3). Catalysed by aldehyde dehydrogenase (NAD+): TPHA0G02420 (TPHA_0G02420), TPHA0G02875 (TPHA_0G02875), TPHA0N00180 (TPHA_0N00180).
* 2,5-Dioxopentanoate <=> 2-Oxoglutarate. 2,5-Dioxopentanoate + NADP+ + H2O <=> 2-Oxoglutarate + NADPH + H+ (R00264, EC 1.2.1.3). Catalysed by aldehyde dehydrogenase (NAD+): TPHA0G02420, TPHA0G02875, TPHA0N00180.
* D-Arabinose <=> D-Arabinono-1,4-lactone. D-Arabinose + NAD+ <=> D-Arabinono-1,4-lactone + NADH + H+ (R01574, EC 1.1.1.116). Catalysed by D-arabinose 1-dehydrogenase: TPHA0C02560 (TPHA_0C02560).
* D-Arabinono-1,4-lactone => Dehydro-D-arabinono-1,4-lactone. D-Arabinono-1,4-lactone + Oxygen <=> Dehydro-D-arabinono-1,4-lactone + Hydrogen peroxide (R02715, EC 1.1.3.37). Catalysed by D-arabinono-1,4-lactone oxidase: TPHA0I00160 (TPHA_0I00160).

This pathway is Ascorbate and aldarate metabolism - Tetrapisispora phaffii.
KEGG pathway tpf00053
Class: Metabolism > Carbohydrate metabolism
